Organism: Utricularia gibba
Source: MapMan bin assignment (PLAZA 5.0)

Genes assigned to this bin (1):
- unitig_21.g20444

MapMan bin: RNA biosynthesis > RNA polymerase II-dependent transcription > transcription initiation > TFIIh basal transcription factor complex > core module > component TFB4
Identifier: 15.3.3.5.1.6
Parent bin: RNA biosynthesis > RNA polymerase II-dependent transcription > transcription initiation > TFIIh basal transcription factor complex > core module
